Lipoprotein biosynthesis (signal peptide cleavage) in Bifidobacterium samirii

Class: Protein modification. Proteins placed by automatic annotation (unreviewed entries).

Other members. Genes: lspA (D2E24_0572, A0A430FVJ1)
